A KEGG organism pathway
Organism: Caproiciproducens sp. NJN-50 (Prokaryotes > Bacteria > Clostridia > Caproiciproducens)
Derived from the reference map by orthology, which does not show that the pathway is active here.

[Reaction sequence 1 (genes listed for only part of it)]
Step 1: alpha-D-Glucose => alpha-D-Glucose 6-phosphate. ATP + alpha-D-Glucose <=> ADP + alpha-D-Glucose 6-phosphate (R01786, EC 2.7.1.2). Catalysed by glucokinase: EQM14_11180.
Step 2: alpha-D-Glucose 6-phosphate <=> D-Fructose 6-phosphate (R13199, EC 5.3.1.9). Catalysed by glucose-6-phosphate isomerase: EQM14_04640, EQM14_06210.
Step 3: D-Fructose 6-phosphate => D-Fructose 1,6-bisphosphate. ATP + D-Fructose 6-phosphate <=> ADP + D-Fructose 1,6-bisphosphate (R00756, EC 2.7.1.11). Catalysed by 6-phosphofructokinase 1: pfkA (EQM14_05570); ATP-dependent phosphofructokinase / diphosphate-dependent phosphofructokinase: EQM14_07565, EQM14_14945.
Step 4: D-Fructose 1,6-bisphosphate <=> Glycerone phosphate + D-Glyceraldehyde 3-phosphate (R01068, EC 4.1.2.13). Catalysed by fructose-bisphosphate aldolase, class II: EQM14_12490, fba (EQM14_00460), EQM14_04680, EQM14_14950.
Step 5: Glycerone phosphate <=> D-Glyceraldehyde 3-phosphate. D-Glyceraldehyde 3-phosphate <=> Glycerone phosphate (R01015, EC 5.3.1.1). Catalysed by triosephosphate isomerase (TIM): EQM14_04975, EQM14_14940.
Step 6: D-Glyceraldehyde 3-phosphate <=> 3-Phospho-D-glyceroyl phosphate. D-Glyceraldehyde 3-phosphate + Orthophosphate + NAD+ <=> 3-Phospho-D-glyceroyl phosphate + NADH + H+ (R01061, EC 1.2.1.12). Catalysed by glyceraldehyde 3-phosphate dehydrogenase (phosphorylating): gap (EQM14_05035).
Step 7: 3-Phospho-D-glyceroyl phosphate <=> 3-Phospho-D-glycerate. Reaction R01512. No gene is listed for this step.
Step 8: 3-Phospho-D-glycerate <=> 2-Phospho-D-glycerate. 2-Phospho-D-glycerate <=> 3-Phospho-D-glycerate (R01518, EC 5.4.2.11, 5.4.2.12). Catalysed by 2,3-bisphosphoglycerate-dependent phosphoglycerate mutase: EQM14_04255; 2,3-bisphosphoglycerate-independent phosphoglycerate mutase: EQM14_04970.
Step 9: 2-Phospho-D-glycerate <=> Phosphoenolpyruvate. 2-Phospho-D-glycerate <=> Phosphoenolpyruvate + H2O (R00658, EC 4.2.1.11). Catalysed by enolase 1/2/3: EQM14_13565.
Step 10: Phosphoenolpyruvate => Pyruvate. ATP + Pyruvate <=> ADP + Phosphoenolpyruvate (R00200, EC 2.7.1.40). Catalysed by pyruvate kinase: pyk (EQM14_07490).

[Reaction sequence 2 (genes listed for only part of it)]
Step 1: Oxaloacetate => Phosphoenolpyruvate. GTP + Oxaloacetate <=> GDP + Phosphoenolpyruvate + CO2 (R00431, EC 4.1.1.32). Catalysed by phosphoenolpyruvate carboxykinase (GTP): EQM14_15440. Alternatively: ITP + Oxaloacetate <=> IDP + Phosphoenolpyruvate + CO2 (R00726, EC 4.1.1.32). Catalysed by phosphoenolpyruvate carboxykinase (GTP): EQM14_15440.
Step 2: Phosphoenolpyruvate <=> 2-Phospho-D-glycerate. Reaction R00658 (EQM14_13565), as in step 9 of reaction sequence 1.
Step 3: 2-Phospho-D-glycerate <=> 3-Phospho-D-glycerate. Reaction R01518 (EQM14_04255, EQM14_04970), as in step 8 of reaction sequence 1.
Step 4: 3-Phospho-D-glycerate <=> 3-Phospho-D-glyceroyl phosphate. Reaction R01512. No gene is listed for this step.
Step 5: 3-Phospho-D-glyceroyl phosphate <=> D-Glyceraldehyde 3-phosphate. Reaction R01061 (gap), as in step 6 of reaction sequence 1.
Step 6: D-Glyceraldehyde 3-phosphate <=> Glycerone phosphate. Reaction R01015 (EQM14_04975, EQM14_14940), as in step 5 of reaction sequence 1.
Step 7: Glycerone phosphate + D-Glyceraldehyde 3-phosphate <=> D-Fructose 1,6-bisphosphate. Reaction R01068 (EQM14_12490, fba, EQM14_04680, EQM14_14950), as in step 4 of reaction sequence 1.
Step 8: D-Fructose 1,6-bisphosphate => D-Fructose 6-phosphate. D-Fructose 1,6-bisphosphate + H2O <=> D-Fructose 6-phosphate + Orthophosphate (R00762, EC 3.1.3.11). Catalysed by fructose-1,6-bisphosphatase III: EQM14_09675.

[Further reactions]
Pyruvate <=> Acetyl-CoA. 2 Reduced ferredoxin + Acetyl-CoA + CO2 + 2 H+ <=> 2 Oxidized ferredoxin + Pyruvate + CoA (R01196, EC 1.2.7.1, 1.2.7.11). Catalysed by 2-oxoglutarate/2-oxoacid ferredoxin oxidoreductase subunit alpha: EQM14_00430; 2-oxoglutarate/2-oxoacid ferredoxin oxidoreductase subunit beta: EQM14_00435; pyruvate-ferredoxin/flavodoxin oxidoreductase: nifJ (EQM14_09370), nifJ (EQM14_15555), nifJ (EQM14_09995).
Enzyme N6-(dihydrolipoyl)lysine <=> Enzyme N6-(lipoyl)lysine. Enzyme N6-(dihydrolipoyl)lysine + NAD+ <=> Enzyme N6-(lipoyl)lysine + NADH + H+ (R07618, EC 1.8.1.4). Catalysed by dihydrolipoyl dehydrogenase: lpdA (EQM14_04875).
beta-D-Glucose => beta-D-Glucose 6-phosphate. ATP + beta-D-Glucose <=> ADP + beta-D-Glucose 6-phosphate (R01600, EC 2.7.1.2). Catalysed by glucokinase: EQM14_11180.
alpha-D-Glucose 6-phosphate <=> beta-D-Glucose 6-phosphate (R02739, EC 5.3.1.9). Catalysed by glucose-6-phosphate isomerase: EQM14_04640, EQM14_06210.
alpha-D-Glucose 6-phosphate <=> beta-D-Fructose 6-phosphate (R02740, EC 5.3.1.9). Catalysed by glucose-6-phosphate isomerase: EQM14_04640, EQM14_06210.
D-Fructose 6-phosphate <=> D-Fructose 1,6-bisphosphate. Diphosphate + D-Fructose 6-phosphate <=> Orthophosphate + D-Fructose 1,6-bisphosphate (R00764, EC 2.7.1.90). Catalysed by ATP-dependent phosphofructokinase / diphosphate-dependent phosphofructokinase: EQM14_07565, EQM14_14945.
Pyruvate <=> Phosphoenolpyruvate. ATP + Pyruvate + Orthophosphate <=> AMP + Phosphoenolpyruvate + Diphosphate (R00206, EC 2.7.9.1). Catalysed by pyruvate, orthophosphate dikinase: EQM14_15155.
Acetaldehyde <=> Acetate. Acetaldehyde + NAD+ + H2O <=> Acetate + NADH + H+ (R00710, EC 1.2.1.3). Catalysed by aldehyde dehydrogenase (NAD+): EQM14_03370, EQM14_09465.
(S)-Lactate <=> Pyruvate. (S)-Lactate + NAD+ <=> Pyruvate + NADH + H+ (R00703, EC 1.1.1.27). Catalysed by L-lactate dehydrogenase: EQM14_15375.
D-Glucose 1-phosphate <=> alpha-D-Glucose 6-phosphate (R00959, EC 5.4.2.2). Catalysed by phosphoglucomutase: EQM14_15855.
D-Glucose => alpha-D-Glucose 6-phosphate. Protein N(pi)-phospho-L-histidine + D-Glucose <=> Protein histidine + alpha-D-Glucose 6-phosphate (R02738, EC 2.7.1.199). Catalysed by sugar PTS system EIIA component: EQM14_03865.
Salicin => Salicin 6-phosphate. Protein N(pi)-phospho-L-histidine + Salicin <=> Protein histidine + Salicin 6-phosphate (R04394, EC 2.7.1.-). Catalysed by sugar PTS system EIIA component: EQM14_03865.
Salicin 6-phosphate => beta-D-Glucose 6-phosphate. Salicin 6-phosphate + H2O <=> Salicyl alcohol + beta-D-Glucose 6-phosphate (R05134, EC 3.2.1.86). Catalysed by 6-phospho-beta-glucosidase: EQM14_03855.
Arbutin => Arbutin 6-phosphate. Protein N(pi)-phospho-L-histidine + Arbutin <=> Protein histidine + Arbutin 6-phosphate (R05132, EC 2.7.1.-). Catalysed by sugar PTS system EIIA component: EQM14_03865.
Arbutin 6-phosphate => beta-D-Glucose 6-phosphate. Arbutin 6-phosphate + H2O <=> Hydroquinone + beta-D-Glucose 6-phosphate (R05133, EC 3.2.1.86). Catalysed by 6-phospho-beta-glucosidase: EQM14_03855.

[Compounds on the reference map, across all species]
Pyruvate; Acetyl-CoA; D-Glucose; Acetate; Oxaloacetate; Thiamin diphosphate; Phosphoenolpyruvate; Acetaldehyde; D-Fructose 6-phosphate; D-Glucose 1-phosphate; Glycerone phosphate; D-Glyceraldehyde 3-phosphate; (S)-Lactate; 3-Phospho-D-glycerate; beta-D-Glucose; 3-Phospho-D-glyceroyl phosphate; alpha-D-Glucose; D-Fructose 1,6-bisphosphate; Ethanol; 2-Phospho-D-glycerate; alpha-D-Glucose 6-phosphate; 2,3-Bisphospho-D-glycerate; beta-D-Glucose 6-phosphate; Salicin; 2-(alpha-Hydroxyethyl)thiamine diphosphate; Arbutin; Arbutin 6-phosphate; Salicin 6-phosphate; Enzyme N6-(lipoyl)lysine; Enzyme N6-(dihydrolipoyl)lysine; [Dihydrolipoyllysine-residue acetyltransferase] S-acetyldihydrolipoyllysine

Name of this pathway: Glycolysis / Gluconeogenesis - Caproiciproducens sp. NJN-50
KEGG pathway capr00010
Class: Metabolism > Carbohydrate metabolism

Glycolysis is the process of converting glucose into pyruvate and generating small amounts of ATP (energy) and NADH (reducing power). It is a central pathway that produces important precursor metabolites: six-carbon compounds of glucose-6P and fructose-6P and three-carbon compounds of glycerone-P, glyceraldehyde-3P, glycerate-3P, phosphoenolpyruvate, and pyruvate. Acetyl-CoA, another important precursor metabolite, is produced by oxidative decarboxylation of pyruvate. When the enzyme genes of this pathway are examined in completely sequenced genomes, the reaction steps of three-carbon compounds from glycerone-P to pyruvate form a conserved core module, which is found in almost all organisms and which sometimes contains operon structures in bacterial genomes. Gluconeogenesis is a synthesis pathway of glucose from noncarbohydrate precursors. It is essentially a reversal of glycolysis with minor variations of alternative paths.

[Modules complete in this genome]
Pyruvate oxidation, pyruvate => acetyl-CoA (M00307)

[Related pathways]
Citrate cycle (TCA cycle); Pentose phosphate pathway; Starch and sucrose metabolism; Pyruvate metabolism; Propanoate metabolism; Carbon fixation by Calvin cycle
